Protein lipoylation via endogenous pathway in Caviibacterium pharyngocola

Class: Protein modification. Proteins placed by automatic annotation (unreviewed entries).

Sub-pathway: protein N(6)-(lipoyl)lysine from octanoyl-[acyl-carrier-protein]
Step 1 of 2: lipoyl(octanoyl) transferase (EC 2.3.1.181). Genes: lipB (CVP04_05455, A0A2M8RVA2)
  octanoyl-[ACP] + L-lysyl-[protein] = N(6)-octanoyl-L-lysyl-[protein] + holo-[ACP] + H(+) [RHEA:17665]
Step 2 of 2: lipoyl synthase (EC 2.8.1.8). Genes: lipA (CVP04_05460, A0A2M8RV99)
  [[Fe-S] cluster scaffold protein carrying a second [4Fe-4S](2+) cluster] + N(6)-octanoyl-L-lysyl-[protein] + 2 oxidized [2Fe-2S]-[ferredoxin] + 2 S-adenosyl-L-methionine + 4 H(+) = [[Fe-S] cluster scaffold protein] + N(6)-[(R)-dihydrolipoyl]-L-lysyl-[protein] + 4 Fe(3+) + 2 hydrogen sulfide + 2 5'-deoxyadenosine + 2 L-methionine + 2 reduced [2Fe-2S]-[ferredoxin] [RHEA:16585]
